S-adenosyl-L-methionine biosynthesis in Metabacillus idriensis

Class: Amino-acid biosynthesis. Proteins placed by automatic annotation (unreviewed entries).

Sub-pathway: S-adenosyl-L-methionine from L-methionine
Step 1 of 1: methionine adenosyltransferase (EC 2.5.1.6). Genes: metK (GJU41_14980, A0A6I2MA44)
  L-methionine + ATP + H2O = S-adenosyl-L-methionine + phosphate + diphosphate [RHEA:21080]
